Pyridoxal 5'-phosphate biosynthesis in Alkalihalobacillus trypoxylicola

Class: Cofactor biosynthesis. Proteins placed by automatic annotation (unreviewed entries).

Member: pyridoxal 5'-phosphate synthase (glutamine hydrolyzing) (EC 4.3.3.6). Genes: pdxS (AZF04_14110, A0A161PVM6)
  aldehydo-D-ribose 5-phosphate + D-glyceraldehyde 3-phosphate + L-glutamine = pyridoxal 5'-phosphate + L-glutamate + phosphate + 3 H2O + H(+) [RHEA:31507]
Member: pyridoxal 5'-phosphate synthase (glutamine hydrolyzing) (EC 4.3.3.6); glutaminase (EC 3.5.1.2). Genes: pdxT (AZF04_14105, A0A161P4P4)
  aldehydo-D-ribose 5-phosphate + D-glyceraldehyde 3-phosphate + L-glutamine = pyridoxal 5'-phosphate + L-glutamate + phosphate + 3 H2O + H(+) [RHEA:31507]
  L-glutamine + H2O = L-glutamate + NH4(+) [RHEA:15889]
